Cysteine biosynthesis in Thalassolituus oleivorans MIL-1

Genome GCF_000355675.1 (Gammaproteobacteria); 6 of 8 orthologous groups present.

- CysN, Sulfate adenylyltransferase large subunit (COG2895; EC 2.7.7.4): TOL_RS06250 (WP_015486455.1, 536 aa)
  sulfate + ATP + H(+) = adenosine 5'-phosphosulfate + diphosphate
- CysC, Adenylylsulfate kinase (COG0529; EC 2.7.1.25): TOL_RS12435 (WP_015487690.1, 204 aa)
  adenosine 5'-phosphosulfate + ATP = 3'-phosphoadenylyl sulfate + ADP + H(+)
- CysH, Phosphoadenylyl sulfate (PAPS) reductase (COG0175; EC 1.8.4.8): TOL_RS06255 (WP_015486456.1, 302 aa), TOL_RS07790 (WP_015486775.1, 241 aa), TOL_RS12740 (WP_015487753.1, 241 aa), TOL_RS17930 (WP_015488797.1, 311 aa)
  [thioredoxin]-disulfide + sulfite + adenosine 3',5'-bisphosphate + 2 H(+) = [thioredoxin]-dithiol + 3'-phosphoadenylyl sulfate
- CysI, Sulfite reductase beta subunit (hemoprotein) (COG0155; EC 1.8.1.2): TOL_RS08840 (WP_015486979.1, 558 aa)
  hydrogen sulfide + 3 NADP(+) + 3 H2O = sulfite + 3 NADPH + 4 H(+)
- CysE, Serine acetyltransferase (COG1045; EC 2.3.1.30): TOL_RS04555 (WP_015486118.1, 279 aa), TOL_RS10630 (WP_015487325.1, 194 aa), TOL_RS10670 (WP_015487333.1, 194 aa), TOL_RS10675 (WP_015487334.1, 183 aa)
  L-serine + acetyl-CoA = O-acetyl-L-serine + CoA
- CysK, Cysteine synthase (COG0031; EC 2.5.1.47): TOL_RS04480 (WP_015486100.1, 310 aa), TOL_RS05075 (WP_015486222.1, 314 aa)
  O-acetyl-L-serine + hydrogen sulfide = L-cysteine + acetate
Not found in this genome: MET3 (COG2046), CysJ (COG0369)
